# Amino acid metabolism > degradation > branched-chain amino acid > leucine > methylglutaconyl-CoA hydratase

Organism: Oropetium thomaeum
Source: MapMan bin assignment (PLAZA 5.0)

Genes assigned to this bin (2):
- Ot_Chr1_g21268
- Ot_Chr1_gn31560

Identifier: 4.2.7.5.3
Parent bin: Amino acid metabolism > degradation > branched-chain amino acid > leucine
